Purine metabolism - Oscillibacter hominis
KEGG pathway ohi00230
Organism: Oscillibacter hominis (Prokaryotes > Bacteria > Clostridia > Oscillibacter)
Projected from a reference pathway through KEGG orthologs, so not all of it need apply to this organism.
Only part of this genome's gene assignments is listed here.
Class: Metabolism > Nucleotide metabolism

Guanine ribonucleotide biosynthesis, IMP => GDP,GTP (module M00050, partly present)
(1) IMP => Xanthosine 5'-phosphate. IMP + NAD+ + H2O <=> Xanthosine 5'-phosphate + NADH + H+ (R01130, EC 1.1.1.205). Catalysed by IMP dehydrogenase: H8790_02615.
(2) Xanthosine 5'-phosphate => GMP. ATP + Xanthosine 5'-phosphate + Ammonia <=> AMP + Diphosphate + GMP (R01230, EC 6.3.5.2). Catalysed by GMP synthase (glutamine-hydrolysing): guaA (H8790_10340), guaA (H8790_10425). Alternatively: ATP + Xanthosine 5'-phosphate + L-Glutamine + H2O <=> AMP + Diphosphate + GMP + L-Glutamate (R01231, EC 6.3.5.2). Catalysed by GMP synthase (glutamine-hydrolysing): guaA.
(3) GMP <=> GDP. ATP + GMP <=> ADP + GDP (R00332, EC 2.7.4.8). Catalysed by guanylate kinase: gmk (H8790_06270).
(4) GDP <=> GTP. Reaction R00330.

Further reactions
* Adenosine => Inosine. Adenosine + H2O <=> Inosine + Ammonia (R01560, EC 3.5.4.4). Catalysed by adenosine deaminase: add (H8790_13300).
* Inosine <=> Hypoxanthine. Inosine + Orthophosphate <=> Hypoxanthine + alpha-D-Ribose 1-phosphate (R01863, EC 2.4.2.1). Catalysed by purine-nucleoside phosphorylase: deoD (H8790_08765), deoD (H8790_09900).
* Hypoxanthine => Xanthine. Hypoxanthine + NAD+ + H2O <=> Xanthine + NADH + H+ (R01768, EC 1.17.1.4). Catalysed by xanthine dehydrogenase molybdenum-binding subunit: xdhA (H8790_04945); xanthine dehydrogenase FAD-binding subunit: xdhB (H8790_04950).
* Xanthine => Urate. Xanthine + NAD+ + H2O <=> Urate + NADH + H+ (R02103, EC 1.17.1.4). Catalysed by xanthine dehydrogenase molybdenum-binding subunit: xdhA; xanthine dehydrogenase FAD-binding subunit: xdhB.
* Guanosine <=> Guanine. Guanosine + Orthophosphate <=> Guanine + alpha-D-Ribose 1-phosphate (R02147, EC 2.4.2.1, 2.4.2.15). Catalysed by purine-nucleoside phosphorylase: deoD; guanosine phosphorylase: H8790_09760.
* Adenine => Hypoxanthine. Adenine + H2O <=> Hypoxanthine + Ammonia (R01244, EC 3.5.4.2). Catalysed by adenine deaminase: ade (H8790_03055).
* Hypoxanthine => IMP. IMP + Diphosphate <=> Hypoxanthine + 5-Phospho-alpha-D-ribose 1-diphosphate (R01132, EC 2.4.2.8). Catalysed by hypoxanthine phosphoribosyltransferase: hpt (H8790_13685).
* Adenine <=> Deoxyadenosine. Deoxyadenosine + Orthophosphate <=> Adenine + 2-Deoxy-D-ribose 1-phosphate (R02557, EC 2.4.2.1). Catalysed by purine-nucleoside phosphorylase: deoD.
* dAMP <=> Deoxyadenosine. dAMP + H2O <=> Deoxyadenosine + Orthophosphate (R02088, EC 3.1.3.89). Catalysed by 5'-deoxynucleotidase: yfbR (H8790_00710).
* Deoxyadenosine => Deoxyinosine. Deoxyadenosine + H2O <=> Deoxyinosine + Ammonia (R02556, EC 3.5.4.4). Catalysed by adenosine deaminase: add.
* Deoxyinosine <=> Hypoxanthine. Deoxyinosine + Orthophosphate <=> Hypoxanthine + 2-Deoxy-D-ribose 1-phosphate (R02748, EC 2.4.2.1). Catalysed by purine-nucleoside phosphorylase: deoD.
* Adenosine <=> Adenine. Adenosine + Orthophosphate <=> Adenine + alpha-D-Ribose 1-phosphate (R01561, EC 2.4.2.1). Catalysed by purine-nucleoside phosphorylase: deoD.
* Xanthine => Xanthosine 5'-phosphate. Xanthosine 5'-phosphate + Diphosphate <=> Xanthine + 5-Phospho-alpha-D-ribose 1-diphosphate (R02142, EC 2.4.2.8). Catalysed by hypoxanthine phosphoribosyltransferase: hpt.
* Xanthosine <=> Xanthine. Xanthosine + Orthophosphate <=> Xanthine + alpha-D-Ribose 1-phosphate (R02297, EC 2.4.2.1). Catalysed by purine-nucleoside phosphorylase: deoD.
* Guanine => GMP. GMP + Diphosphate <=> Guanine + 5-Phospho-alpha-D-ribose 1-diphosphate (R01229, EC 2.4.2.8). Catalysed by hypoxanthine phosphoribosyltransferase: hpt.
* dGMP <=> Deoxyguanosine. dGMP + H2O <=> Deoxyguanosine + Orthophosphate (R01968, EC 3.1.3.89). Catalysed by 5'-deoxynucleotidase: yfbR.
* dGMP <=> dGDP. ATP + dGMP <=> ADP + dGDP (R02090, EC 2.7.4.8). Catalysed by guanylate kinase: gmk.
* dZMP => dZDP. dZMP + ATP <=> dZDP + ADP (R12852, EC 2.7.4.8). Catalysed by guanylate kinase: gmk.
* Deoxyguanosine <=> Guanine. Deoxyguanosine + Orthophosphate <=> Guanine + 2-Deoxy-D-ribose 1-phosphate (R01969, EC 2.4.2.1). Catalysed by purine-nucleoside phosphorylase: deoD.
